Organism: Dongia mobilis. Proteins placed by automatic annotation (unreviewed entries).

Sub-pathway: sn-glycerol 3-phosphate from glycerol
Step 1 of 1: glycerol kinase (EC 2.7.1.30). Genes: glpK (A8950_2786, A0A4R6WKH6)
  glycerol + ATP = sn-glycerol 3-phosphate + ADP + H(+) [RHEA:21644]

Pathway: glycerol degradation via glycerol kinase pathway (polyol metabolism) in Dongia mobilis.
